Organism: Lawsonibacter hominis. Proteins placed by automatic annotation (unreviewed entries).

Sub-pathway: isocitrate from oxaloacetate
Step 1 of 2: citrate synthase (unknown stereospecificity) (EC 2.3.3.16); citrate (Si)-synthase (EC 2.3.3.1). Genes: H8S57_09965 (A0A8J6JDR7), H8S57_11260 (A0A8J6M927)
  oxaloacetate + acetyl-CoA + H2O = citrate + CoA + H(+) [RHEA:16845]

Pathway: tricarboxylic acid cycle (carbohydrate metabolism) in Lawsonibacter hominis.
